Organism: Lentibacillus salicampi. Proteins placed by automatic annotation (unreviewed entries).

Sub-pathway: L-homoserine from L-aspartate
Step 1 of 3: aspartate kinase (EC 2.7.2.4). Genes: E4U82_05015 (A0A4Y9AD52), dapG (E4U82_02005, A0A4Y9AJZ7)
  L-aspartate + ATP = 4-phospho-L-aspartate + ADP [RHEA:23776]
Step 2 of 3: aspartate-semialdehyde dehydrogenase (EC 1.2.1.11). Genes: asd (E4U82_02000, A0A4Y9AIE7)
  L-aspartate 4-semialdehyde + phosphate + NADP(+) = 4-phospho-L-aspartate + NADPH + H(+) [RHEA:24284]
Step 3 of 3: homoserine dehydrogenase (EC 1.1.1.3). Genes: E4U82_11055 (A0A4Y9AE63)
  L-homoserine + NADP(+) = L-aspartate 4-semialdehyde + NADPH + H(+) [RHEA:15761]

Sub-pathway: O-acetyl-L-homoserine from L-homoserine
Step 1 of 1: homoserine O-acetyltransferase (EC 2.3.1.31). Genes: metA (E4U82_11820, A0A4Y9ABD2)
  L-homoserine + acetyl-CoA = O-acetyl-L-homoserine + CoA [RHEA:13701]

Pathway: L-methionine biosynthesis via de novo pathway (amino-acid biosynthesis) in Lentibacillus salicampi.
